(R)-pantothenate biosynthesis in Pseudopedobacter saltans DSM 12145

Class: Cofactor biosynthesis. Proteins placed by automatic annotation (unreviewed entries).

Sub-pathway: (R)-pantoate from 3-methyl-2-oxobutanoate
Step 1 of 2: 3-methyl-2-oxobutanoate hydroxymethyltransferase (EC 2.1.2.11). Genes: panB (Pedsa_3597, F0S4V2)
  (6R)-5,10-methylene-5,6,7,8-tetrahydrofolate + 3-methyl-2-oxobutanoate + H2O = 2-dehydropantoate + (6S)-5,6,7,8-tetrahydrofolate [RHEA:11824]

Sub-pathway: beta-alanine from L-aspartate
Step 1 of 1: aspartate 1-decarboxylase (EC 4.1.1.11). Genes: panD (Pedsa_2816, F0S7V2)
  L-aspartate + H(+) = beta-alanine + CO2 [RHEA:19497]

Sub-pathway: (R)-pantothenate from (R)-pantoate and beta-alanine
Step 1 of 1: pantoate--beta-alanine ligase (AMP-forming) (EC 6.3.2.1). Genes: panC (Pedsa_2817, F0S7V3)
  (R)-pantoate + beta-alanine + ATP = (R)-pantothenate + AMP + diphosphate + H(+) [RHEA:10912]
